A KEGG organism pathway
Organism: Thermocrinis albus (Prokaryotes > Bacteria > Aquificota > Thermocrinis)
The steps and any description are KEGG's general ones. This genome's genes are matched to them by orthology.

## Reactions
- Pyruvate => (S)-2-Acetolactate. (S)-2-Acetolactate + CO2 <=> 2 Pyruvate (R00226, EC 2.2.1.6). Catalysed by acetolactate synthase I/II/III large subunit: Thal_1586; acetolactate synthase I/III small subunit: Thal_0953.
- Pyruvate => Acetyl-CoA. 2 Reduced ferredoxin + Acetyl-CoA + CO2 + 2 H+ <=> 2 Oxidized ferredoxin + Pyruvate + CoA (R01196, EC 1.2.7.1, 1.2.7.11). Catalysed by pyruvate ferredoxin oxidoreductase alpha subunit: Thal_0663, Thal_0793; pyruvate ferredoxin oxidoreductase beta subunit: Thal_0662, Thal_0792; pyruvate ferredoxin oxidoreductase delta subunit: Thal_0660; pyruvate ferredoxin oxidoreductase gamma subunit: Thal_0661, Thal_0791; 2-oxoglutarate/2-oxoacid ferredoxin oxidoreductase subunit alpha: Thal_0665; 2-oxoglutarate/2-oxoacid ferredoxin oxidoreductase subunit beta: Thal_0666.

Name of this pathway: Butanoate metabolism - Thermocrinis albus
KEGG pathway tal00650
Class: Metabolism > Carbohydrate metabolism
